1,4-dihydroxy-2-naphthoate biosynthesis in Capnocytophaga leadbetteri

Class: Quinol/quinone metabolism. Proteins placed by automatic annotation (unreviewed entries).

Sub-pathway: 1,4-dihydroxy-2-naphthoate from chorismate
Step 2 of 7: 2-succinyl-5-enolpyruvyl-6-hydroxy-3-cyclohexene-1-carboxylic-acid synthase (EC 2.2.1.9). Genes: menD (CGC53_09945, A0A250FF10)
  isochorismate + 2-oxoglutarate + H(+) = 5-enolpyruvoyl-6-hydroxy-2-succinyl-cyclohex-3-ene-1-carboxylate + CO2 [RHEA:25593]
Step 6 of 7: 1,4-dihydroxy-2-naphthoyl-CoA synthase (EC 4.1.3.36). Genes: menB (CGC53_04470, A0A250FC96)
  2-succinylbenzoyl-CoA + H(+) = 1,4-dihydroxy-2-naphthoyl-CoA + H2O [RHEA:26562]
